Phosphatidylethanolamine biosynthesis in Phaeodactylibacter xiamenensis

Class: Phospholipid metabolism. Proteins placed by automatic annotation (unreviewed entries).

Sub-pathway: phosphatidylethanolamine from CDP-diacylglycerol
Step 2 of 2: phosphatidylserine decarboxylase (EC 4.1.1.65). Genes: psd (IX84_16795, A0A098S668)
  a 1,2-diacyl-sn-glycero-3-phospho-L-serine + H(+) = a 1,2-diacyl-sn-glycero-3-phosphoethanolamine + CO2 [RHEA:20828]
